# Biotin metabolism - Candidatus Lokiarchaeum ossiferum
KEGG pathway lob00780
Organism: Candidatus Lokiarchaeum ossiferum (Prokaryotes > Archaea > Promethearchaeota > Lokiarchaeum)
Derived from the reference map by orthology, which does not show that the pathway is active here.
Class: Metabolism > Metabolism of cofactors and vitamins

Reactions:
  3-Ketoglutaryl-[acp] methyl ester => 3-Hydroxyglutaryl-[acp] methyl ester. 3-Ketoglutaryl-[acp] methyl ester + NADPH + H+ <=> 3-Hydroxyglutaryl-[acp] methyl ester + NADP+ (R10116, EC 1.1.1.100). Catalysed by 3-oxoacyl-[acyl-carrier protein] reductase: NEF87_000934, NEF87_001311, NEF87_001312, NEF87_002424, NEF87_002425, NEF87_002595.
  3-Ketopimeloyl-[acp] methyl ester => 3-Hydroxypimeloyl-[acp] methyl ester. 3-Ketopimeloyl-[acp] methyl ester + NADPH + H+ <=> 3-Hydroxypimeloyl-[acp] methyl ester + NADP+ (R10120, EC 1.1.1.100). Catalysed by 3-oxoacyl-[acyl-carrier protein] reductase: NEF87_000934, NEF87_001311, NEF87_001312, NEF87_002424, NEF87_002425, NEF87_002595.
  Pimeloyl-[acyl-carrier protein] => 8-Amino-7-oxononanoate. Pimeloyl-[acyl-carrier protein] + L-Alanine <=> 8-Amino-7-oxononanoate + Acyl-carrier protein + CO2 (R10124, EC 2.3.1.47). Catalysed by 8-amino-7-oxononanoate synthase: NEF87_001471.
  Pimeloyl-CoA => 8-Amino-7-oxononanoate. Pimeloyl-CoA + L-Alanine <=> 8-Amino-7-oxononanoate + CoA + CO2 (R03210, EC 2.3.1.47). Catalysed by 8-amino-7-oxononanoate synthase: NEF87_001471.
